# Flagellar assembly - Clostridium autoethanogenum
KEGG pathway cah02040
Organism: Clostridium autoethanogenum (Prokaryotes > Bacteria > Clostridia > Clostridium)
The steps and any description are KEGG's general ones. This genome's genes are matched to them by orthology.
Class: Cellular Processes > Cell motility

Genes
fliE (CAETHG_3111): flagellar hook-basal body complex protein FliE [K02408]
fliF (CAETHG_3112): flagellar M-ring protein FliF [K02409]
fliG (CAETHG_3113): flagellar motor switch protein FliG [K02410]
CAETHG_3114: flagellar assembly protein FliH [K02411]
fliI (CAETHG_3115): flagellar protein export ATPase FliI [K02412; EC 7.4.2.8]
fliJ (CAETHG_3116): flagellar export protein FliJ [K02413]
CAETHG_3117: flagellar hook-length control protein FliK [K02414]
CAETHG_3122: flagellar basal body-associated FliL family protein [K02415]
fliM (CAETHG_3042): flagellar motor switch protein FliM [K02416]
fliY (CAETHG_3043): flagellar motor switch phosphatase FliY [K02417]
CAETHG_3123: flagellar biosynthetic protein FliO [K02418]
fliP (CAETHG_3124): flagellar type III secretion system pore protein FliP [K02419]
fliQ (CAETHG_3125): flagellar biosynthesis protein FliQ [K02420]
flhA (CAETHG_3127): flagellar biosynthesis protein FlhA [K02400]
CAETHG_3126: fused FliR family export protein/FlhB family type III secretion system protein [K13820]
flgB (CAETHG_3109): flagellar basal body rod protein FlgB [K02387]
flgC (CAETHG_3110): flagellar basal body rod protein FlgC [K02388]
CAETHG_3118: flagellar biosynthesis protein FlgD [K02389]
CAETHG_3120: flagellar hook-basal body complex protein [K02390]
flgG (CAETHG_3134): flagellar basal body rod protein FlgG [K02391]
flgG (CAETHG_3135): flagellar basal body rod protein FlgG [K02392]
flgK (CAETHG_3046): flagellar hook-associated protein FlgK [K02396]
flgL (CAETHG_3047): flagellar hook-associated protein FlgL [K02397]
CAETHG_3108: flagellin [K02406]
fliD (CAETHG_3053): flagellar filament capping protein FliD [K02407]
fliD (CAETHG_3056): flagellar filament capping protein FliD [K02407]
fliS (CAETHG_3052): flagellar export chaperone FliS [K02422]
motA (CAETHG_0049): flagellar motor stator protein MotA [K02556]
CAETHG_2251: flagellar motor protein [K02556]
CAETHG_0048: OmpA family protein [K02557]
CAETHG_2252: flagellar motor protein MotB [K02557]
flgM (CAETHG_3044): flagellar biosynthesis anti-sigma factor FlgM [K02398]
rpoN (CAETHG_1762): RNA polymerase factor sigma-54 [K03092]
CAETHG_3131: FliA/WhiG family RNA polymerase sigma factor [K02405]
